Organism: Aquimarina brevivitae. Proteins placed by automatic annotation (unreviewed entries).

Other members. Genes: EV197_1671 (A0A4Q7P350)

Pathway: dimethylallyl diphosphate biosynthesis (isoprenoid biosynthesis) in Aquimarina brevivitae.
